adenosine nucleotides degradation II

Organism: Streptococcus thermophilus CBC-S77
Source: Streptococcus_thermophilus_CBC_S77_PGDB PathoLogic 1.0 (computationally predicted pathway/genome database)

Steps:
1. AMP + H2O => adenosine + phosphate (EC 3.1.3.5; AMP-DEPHOSPHORYLATION-RXN)
   enzyme: Pyrimidine 5'-nucleotidase YjjG, encoded by yjjG (NDNNOAAD_00174)
   enzyme: 5'-nucleotidase, encoded by NDNNOAAD_00246
2. adenosine + H2O + H+ => inosine + ammonium (EC 3.5.4.4; ADENODEAMIN-RXN)
   enzyme: Adenosine deaminase, encoded by add (NDNNOAAD_00457)
3. inosine + phosphate <=> hypoxanthine + α-D-ribose-1-phosphate (EC 2.4.2.1; INOPHOSPHOR-RXN)
   enzyme: Purine nucleoside phosphorylase DeoD-type, encoded by deoD_3 (NDNNOAAD_01265), deoD_2 (NDNNOAAD_00414), deoD_1 (NDNNOAAD_00247)
4. hypoxanthine + NAD+ + H2O => xanthine + NADH + H+ (EC 1.17.1.4; RXN-7682)
   no enzyme is linked to this step in the database
5. xanthine + NAD+ + H2O <=> urate + NADH + H+ (EC 1.17.1.4; RXN0-901)
   no enzyme is linked to this step in the database

Genes (6): yjjG, NDNNOAAD_00246, add, deoD_3, deoD_2, deoD_1

Identifier: SALVADEHYPOX-PWY
Synonyms: purine ribonucleotide/ribonucleoside metabolism
Pathway class: Adenosine Nucleotide Degradation
Part of: purine nucleotides degradation II (aerobic)
Evidence: computational
